N(7)-methylguanine-tRNA biosynthesis in Lachancea mirantina

Class: tRNA modification. Proteins placed by automatic annotation (unreviewed entries).

Member: tRNA (guanine(46)-N(7))-methyltransferase (EC 2.1.1.33). Genes: TRM8 (LAMI_0B05336G, A0A1G4IVZ7)
  guanosine(46) in tRNA + S-adenosyl-L-methionine = N(7)-methylguanosine(46) in tRNA + S-adenosyl-L-homocysteine [RHEA:42708]
Other members. Genes: LAMI_0H17568G (A0A1G4KJF0)
